Steroid hormone biosynthesis in Pseudactinobacillus ducreyi
Subsystem of 730.57 (emmamglass/PATHGENN), a genome-scale metabolic model of Pseudactinobacillus ducreyi. It holds 5 reactions and 2 genes.
The model file names no subsystems; reactions are grouped by the subsystem or pathway that their identifiers have in BiGG, VMH, KEGG or MetaCyc, so a group may be only a fragment of its pathway.
Identifiers like vir:X953_15095 are KEGG genes, often of other species, which seem to stand in for this genome's matching genes.

1. Estrone 3-sulfate sulfohydrolase (rxn02798_c), EC 3.1.6.1, 3.1.6.2
   Estrone 3-sulfate + H2O -> Estrone + Sulfate + H+  (cytosol)
   Genes: vir:X953_15095

2. Cortol:NAD+ oxidoreductase (rxn03304_c), EC 1.1.1.53
   Cortol + NAD <-> Urocortisol + NADH + H+  (cytosol)
   Genes: auh:AWM75_00685

3. Cortolone:NAD+ oxidoreductase (rxn03301_c), EC 1.1.1.53
   Cortolone + NAD <-> Urocortisone + NADH + H+  (cytosol)
   Genes: auh:AWM75_00685

4. 3Alpha,20Alpha,21-Trihydroxy-5Beta-Pregnane-11-One:Nad+ Oxidoreductase (rxn03313_c), EC 1.1.1.53
   3alpha,20alpha,21-Trihydroxy-5beta-pregnane-11-one + NAD <-> 5beta-Pregnane-3alpha,21-diol-11,20-dione + NADH + H+  (cytosol)
   Genes: auh:AWM75_00685

5. Pregnanediol:NAD+ oxidoreductase (rxn03316_c), EC 1.1.1.53
   Diol + NAD <-> 3alpha-Hydroxy-5beta-pregnane-20-one + NADH + H+  (cytosol)
   Genes: auh:AWM75_00685